# Fructose and mannose metabolism - Falco rusticolus (gyrfalcon)
KEGG pathway frs00051
Organism: Falco rusticolus (gyrfalcon) (Eukaryotes > Animals > Birds > Falconiformes)
Projected from a reference pathway through KEGG orthologs, so not all of it need apply to this organism.
Only part of this genome's gene assignments is listed here.
Class: Metabolism > Carbohydrate metabolism

GDP-L-Fuc biosynthesis, GDP-Man => GDP-L-Fuc (module M01016, complete in this genome):
1) GDP-mannose => GDP-4-dehydro-6-deoxy-D-mannose. GDP-mannose <=> GDP-4-dehydro-6-deoxy-D-mannose + H2O (R00888, EC 4.2.1.47). Catalysed by GDPmannose 4,6-dehydratase: GMDS (119144931).
2) GDP-4-dehydro-6-deoxy-D-mannose => GDP-L-fucose. GDP-L-fucose + NADP+ <=> GDP-4-dehydro-6-deoxy-D-mannose + NADPH + H+ (R05692, EC 1.1.1.271). Catalysed by GDP-L-fucose synthase: 119145157, GFUS (119145487).

Further reactions:
D-Mannose 6-phosphate <=> D-Mannose 1-phosphate (R01818, EC 5.4.2.8). Catalysed by phosphomannomutase: PMM2 (119147137), PMM1 (119148458).
D-Fructose 6-phosphate => D-Fructose 1,6-bisphosphate. ATP + D-Fructose 6-phosphate <=> ADP + D-Fructose 1,6-bisphosphate (R00756, EC 2.7.1.11). Catalysed by 6-phosphofructokinase 1: PFKP (119147606), PFKM (119159133).
D-Fructose 1,6-bisphosphate <=> D-Glyceraldehyde 3-phosphate. D-Fructose 1,6-bisphosphate <=> Glycerone phosphate + D-Glyceraldehyde 3-phosphate (R01068, EC 4.1.2.13). Catalysed by fructose-bisphosphate aldolase, class I: ALDOB (119141075), ALDOC (119141578), ALDOA (119142224).
D-Glyceraldehyde 3-phosphate <=> Glycerone phosphate (R01015, EC 5.3.1.1). Catalysed by triosephosphate isomerase (TIM): TPI1 (119149131).
beta-D-Fructose 2,6-bisphosphate => D-Fructose 6-phosphate. beta-D-Fructose 2,6-bisphosphate + H2O <=> D-Fructose 6-phosphate + Orthophosphate (R00763, EC 3.1.3.46). Catalysed by 6-phosphofructo-2-kinase / fructose-2,6-biphosphatase 3: PFKFB3 (119148824); fructose-2,6-bisphosphatase: TIGAR (119149047); 6-phosphofructo-2-kinase / fructose-2,6-biphosphatase 2: PFKFB2 (119158395).
D-Fructose 1-phosphate <=> Glycerone phosphate + D-Glyceraldehyde (R02568, EC 4.1.2.13). Catalysed by fructose-bisphosphate aldolase, class I: ALDOB, ALDOC, ALDOA.
D-Glyceraldehyde => D-Glyceraldehyde 3-phosphate. ATP + D-Glyceraldehyde <=> ADP + D-Glyceraldehyde 3-phosphate (R01059, EC 2.7.1.28). Catalysed by triose/dihydroxyacetone kinase / FAD-AMP lyase (cyclizing): TKFC (119154354).
beta-D-Fructose 2,6-bisphosphate => beta-D-Fructose 6-phosphate. beta-D-Fructose 2,6-bisphosphate + H2O <=> beta-D-Fructose 6-phosphate + Orthophosphate (R02731, EC 3.1.3.46). Catalysed by 6-phosphofructo-2-kinase / fructose-2,6-biphosphatase 3: PFKFB3; fructose-2,6-bisphosphatase: TIGAR.

Modules complete in this genome:
GDP-L-Fuc biosynthesis, GDP-Man => GDP-L-Fuc (M01016)
GDP-Man biosynthesis, Man => GDP-Man (M01015)
GDP-Man biosynthesis, Fru-6P => GDP-Man (M01000)
